A KEGG organism pathway
Organism: Desulfurispirillum indicum (Prokaryotes > Bacteria > Chrysiogenota > Desulfurispirillum)
Derived from the reference map by orthology, which does not show that the pathway is active here.
Only part of this genome's gene assignments is listed here.

## Reactions
S-Methyl-5-thio-D-ribose 1-phosphate <=> S-Methyl-5-thio-D-ribulose 1-phosphate (R04420, EC 5.3.1.23). Catalysed by methylthioribose-1-phosphate isomerase: Selin_0147.
2-Oxobutanoate <=> (S)-2-Aminobutanoate. (S)-2-Aminobutanoate + 2-Oxoglutarate <=> 2-Oxobutanoate + L-Glutamate (R10991, EC 2.6.1.42). Catalysed by branched-chain amino acid aminotransferase: Selin_1615.
3-Sulfino-L-alanine => 3-Sulfinylpyruvate. 3-Sulfino-L-alanine + 2-Oxoglutarate <=> 3-Sulfinylpyruvate + L-Glutamate (R02619, EC 2.6.1.1). Catalysed by aspartate aminotransferase: Selin_0632.
L-Cysteine <=> Mercaptopyruvate. L-Cysteine + 2-Oxoglutarate <=> Mercaptopyruvate + Glutamate (R00896, EC 2.6.1.1). Catalysed by aspartate aminotransferase: Selin_0632.
L-Cysteate <=> 3-Sulfopyruvate. L-Cysteate + 2-Oxoglutarate <=> 3-Sulfopyruvate + L-Glutamate (R02433, EC 2.6.1.1). Catalysed by aspartate aminotransferase: Selin_0632.
3-Phosphonooxypyruvate <=> 3-Phospho-D-glycerate. 3-Phospho-D-glycerate + NAD+ <=> 3-Phosphonooxypyruvate + NADH + H+ (R01513, EC 1.1.1.95). Catalysed by D-3-phosphoglycerate dehydrogenase / 2-oxoglutarate reductase: Selin_0361.
(2R)-3-Sulfolactate <=> 3-Sulfopyruvate. (2R)-3-Sulfolactate + NAD+ <=> 3-Sulfopyruvate + NADH + H+ (R07136, EC 1.1.1.37). Catalysed by malate dehydrogenase: Selin_2133.

The pathway described above: Cysteine and methionine metabolism - Desulfurispirillum indicum
KEGG pathway din00270
Class: Metabolism > Amino acid metabolism
